Organism: Beta vulgaris subsp. vulgaris
Source: MapMan bin assignment (MapMan store resource 534)

Genes assigned to this bin (1):
- bv3_070160_kwxi

MapMan bin: Protein translocation > endoplasmic reticulum > co-translational insertion system > SRP (signal recognition particle) complex > component SRP19
Identifier: 23.3.1.1.1
Parent bin: Protein translocation > endoplasmic reticulum > co-translational insertion system > SRP (signal recognition particle) complex
